FAD biosynthesis in Actinomadura meyerae

Class: Cofactor biosynthesis. Proteins placed by automatic annotation (unreviewed entries).

Sub-pathway: FAD from FMN
Step 1 of 1: FAD synthase (EC 2.7.7.2); riboflavin kinase (EC 2.7.1.26). Genes: SAMN05443665_100319 (A0A239DQH2)
  FMN + ATP + H(+) = FAD + diphosphate [RHEA:17237]
  riboflavin + ATP = FMN + ADP + H(+) [RHEA:14357]
